MapMan bin: RNA processing > organelle machinery > post-transcriptional gene expression regulation > plastidial mRNA processing factor (CRP1)
Species: Beta vulgaris
Database: MapMan bin assignment (PLAZA 5.0)
Identifier: 16.11.5.2
Parent bin: RNA processing > organelle machinery > post-transcriptional gene expression regulation

Genes assigned to this bin (1):
- EL10Ac1g01967
